AMP biosynthesis via salvage pathway in Paraburkholderia ribeironis

Class: Purine metabolism. Proteins placed by automatic annotation (unreviewed entries).

Sub-pathway: AMP from ADP
Step 1 of 1: adenylate kinase (EC 2.7.4.3). Genes: adk (BN2475_320063, A0A1N7S3D2)
  AMP + ATP = 2 ADP [RHEA:12973]

Sub-pathway: AMP from adenine
Step 1 of 1: adenine phosphoribosyltransferase (EC 2.4.2.7). Genes: apt (BN2475_100011, A0A1N7RPA6)
  AMP + diphosphate = 5-phospho-alpha-D-ribose 1-diphosphate + adenine [RHEA:16609]
